Organism: Balearica regulorum gibbericeps. Proteins placed by automatic annotation (unreviewed entries).

Member: heparosan-N-sulfate-glucuronate 5-epimerase (EC 5.1.3.17). Genes: N312_12026 (A0A087VP45)
  [heparosan-N-sulfate](n) = [heparan-N-sulfate](n) [RHEA:20197]
Member: [heparan sulfate]-glucosamine N-sulfotransferase (EC 2.8.2.8). Genes: N312_04968 (A0A087V796)
  alpha-D-glucosaminyl-[heparan sulfate](n) + 3'-phosphoadenylyl sulfate = N-sulfo-alpha-D-glucosaminyl-[heparan sulfate](n) + adenosine 3',5'-bisphosphate + 2 H(+) [RHEA:21980]
Other members. Genes: N312_06818 (A0A087V371), N312_06927 (A0A087VDX5), N312_04071 (A0A087VL66)

Pathway: heparin biosynthesis (glycan metabolism) in Balearica regulorum gibbericeps.
